Organism: Chenopodium quinoa
Source: MapMan bin assignment (MapMan store resource 546)

Genes assigned to this bin (7):
aur62001843-ra, aur62040540-ra, aur62002332-ra, aur62023856-ra, aur62033519-ra, aur62009632-ra, aur62028564-ra

MapMan bin: Protein homeostasis > protein storage > seed storage protein activities > 11S globulin family > globulin seed storage protein
Identifier: 19.5.1.3.2
Parent bin: Protein homeostasis > protein storage > seed storage protein activities > 11S globulin family
